One subsystem of Gut microbiome atlas model msp_1091, a genome-scale metabolic model of unclassified Evtepia (metagenomic species pangenome msp_1091): 11 reactions.
The model file names no subsystems; reactions are grouped by the subsystem or pathway that their identifiers have in BiGG, VMH, KEGG or MetaCyc, so a group may be only a fragment of its pathway.

reaction | equation | compartment | EC | gene rule | PMID
rxn00735 | NADH + CO2 + 2-Oxobutyrate <=> NAD + D-erythro-3-Methylmalate | cytosol | 1.1.1.85 | - | -
rxn02751 | H2O + Citraconate <=> D-erythro-3-Methylmalate | cytosol | - | - | -
3-Carboxy-3-hydroxy-4-methylpentanoate 3-methyl-2-oxobutanoate-lyase | H2O + Acetyl-CoA + 3-Methyl-2-oxobutanoate => CoA + H+ + 2-Isopropylmalate | cytosol | 2.3.3.13, 4.1.3.12 | - | -
2-Isopropylmalate hydro-lyase | 2-Isopropylmalate <=> H2O + 2-Isopropylmaleate | cytosol | 4.2.1.33 | - | -
3-Isopropylmalate hydro-lyase | 3-Isopropylmalate <=> H2O + 2-Isopropylmaleate | cytosol | 4.2.1.33 | - | -
(R)-2-Methylmalate hydro-lyase | D-Citramalate <=> H2O + Citraconate | cytosol | 4.2.1.35 | - | -
3-Isopropylmalate:NAD+ oxidoreductase | NAD + 3-Isopropylmalate <=> NADH + H+ + 2-isopropyl-3-oxosuccinate | cytosol | 1.1.1.85 | - | -
(R)-2,3-Dihydroxy-3-methylbutanoate:NADP+ oxidoreductase | NADPH + H+ + 2-Oxo-3-hydroxyisovalerate => NADP + 2,3-Dihydroxy-isovalerate | cytosol | 1.1.1.86 | - | -
2-aceto-2-hydroxybutanoate synthase | Pyruvate + H+ + 2-Oxobutyrate => CO2 + 2-Aceto-2-hydroxybutanoate | cytosol | 4.1.3.18 | - | -
(S)-2-Aceto-2-hydroxybutanoate:NADP+ oxidoreductase (isomerizing) | 2-Aceto-2-hydroxybutanoate <=> (R)-3-Hydroxy-3-methyl-2-oxopentanoate | cytosol | 1.1.1.86, 5.4.99.3 | - | -
(R)-2,3-Dihydroxy-3-methylpentanoate:NADP+ oxidoreductase | NADPH + H+ + (R)-3-Hydroxy-3-methyl-2-oxopentanoate => NADP + 2,3-Dihydroxy-3-methylvalerate | cytosol | 1.1.1.86 | - | -

Subsystem: Valine, leucine and isoleucine biosynthesis